Organism: Antrodiella citrinella. Proteins placed by automatic annotation (unreviewed entries).

Sub-pathway: 7,8-dihydroneopterin triphosphate from GTP
Step 1 of 1: GTP cyclohydrolase I (EC 3.5.4.16). Genes: EUX98_g566 (A0A4S4N6Q0)
  GTP + H2O = 7,8-dihydroneopterin 3'-triphosphate + formate + H(+) [RHEA:17473]

Pathway: 7,8-dihydroneopterin triphosphate biosynthesis (cofactor biosynthesis) in Antrodiella citrinella.
